Peptidoglycan biosynthesis in Nesterenkonia sphaerica

Class: Cell wall biogenesis. Proteins placed by automatic annotation (unreviewed entries).

Member: D-alanine--D-alanine ligase (EC 6.3.2.4). Genes: ddl (FEF27_04745, A0A5R9AH36), ddl (FEF27_01590, A0A5R9AMV9)
  2 D-alanine + ATP = D-alanyl-D-alanine + ADP + phosphate + H(+) [RHEA:11224]
Member: UDP-N-acetylmuramate dehydrogenase (EC 1.3.1.98). Genes: murB (FEF27_05175, A0A5R9AEN7)
  UDP-N-acetyl-alpha-D-muramate + NADP(+) = UDP-N-acetyl-3-O-(1-carboxyvinyl)-alpha-D-glucosamine + NADPH + H(+) [RHEA:12248]
Member: UDP-N-acetylmuramoyl-L-alanine--D-glutamate ligase (EC 6.3.2.9). Genes: murD (FEF27_04335, A0A5R9AHQ9)
  UDP-N-acetyl-alpha-D-muramoyl-L-alanine + D-glutamate + ATP = UDP-N-acetyl-alpha-D-muramoyl-L-alanyl-D-glutamate + ADP + phosphate + H(+) [RHEA:16429]
Member: UDP-N-acetylglucosamine 1-carboxyvinyltransferase (EC 2.5.1.7). Genes: murA (FEF27_04730, A0A5R9AFG8)
  phosphoenolpyruvate + UDP-N-acetyl-alpha-D-glucosamine = UDP-N-acetyl-3-O-(1-carboxyvinyl)-alpha-D-glucosamine + phosphate [RHEA:18681]
Member: UDP-N-acetylmuramate--L-alanine ligase (EC 6.3.2.8). Genes: murC (FEF27_04350, A0A5R9AF57)
  UDP-N-acetyl-alpha-D-muramate + L-alanine + ATP = UDP-N-acetyl-alpha-D-muramoyl-L-alanine + ADP + phosphate + H(+) [RHEA:23372]
Member: UDP-N-acetylmuramoyl-tripeptide--D-alanyl-D-alanine ligase (EC 6.3.2.10). Genes: murF (FEF27_04325, A0A5R9AGW7)
  D-alanyl-D-alanine + UDP-N-acetyl-alpha-D-muramoyl-L-alanyl-gamma-D-glutamyl-meso-2,6-diaminopimelate + ATP = UDP-N-acetyl-alpha-D-muramoyl-L-alanyl-gamma-D-glutamyl-meso-2,6-diaminopimeloyl-D-alanyl-D-alanine + ADP + phosphate + H(+) [RHEA:28374]
Member: phospho-N-acetylmuramoyl-pentapeptide-transferase (EC 2.7.8.13). Genes: mraY (FEF27_04330, A0A5R9AH75)
  UDP-N-acetyl-alpha-D-muramoyl-L-alanyl-gamma-D-glutamyl-meso-2,6-diaminopimeloyl-D-alanyl-D-alanine + di-trans,octa-cis-undecaprenyl phosphate = di-trans,octa-cis-undecaprenyl diphospho-N-acetyl-alpha-D-muramoyl-L-alanyl-D-glutamyl-meso-2,6-diaminopimeloyl-D-alanyl-D-alanine + UMP [RHEA:28386]
Member: undecaprenyldiphospho-muramoylpentapeptide beta-N-acetylglucosaminyltransferase (EC 2.4.1.227). Genes: murG (FEF27_04345, A0A5R9AFQ1)
  di-trans,octa-cis-undecaprenyl diphospho-N-acetyl-alpha-D-muramoyl-L-alanyl-D-glutamyl-meso-2,6-diaminopimeloyl-D-alanyl-D-alanine + UDP-N-acetyl-alpha-D-glucosamine = di-trans,octa-cis-undecaprenyl diphospho-[N-acetyl-alpha-D-glucosaminyl-(1->4)]-N-acetyl-alpha-D-muramoyl-L-alanyl-D-glutamyl-meso-2,6-diaminopimeloyl-D-alanyl-D-alanine + UDP + H(+) [RHEA:31227]
Member: lipid II isoglutaminyl synthase (glutamine-hydrolyzing) (EC 6.3.5.13); glutaminase (EC 3.5.1.2). Genes: gatD (FEF27_00275, A0A5R9AMM9)
  beta-D-GlcNAc-(1->4)-Mur2Ac(oyl-L-Ala-gamma-D-Glu-L-Lys-D-Ala-D-Ala)-di-trans,octa-cis-undecaprenyl diphosphate + L-glutamine + ATP + H2O = beta-D-GlcNAc-(1->4)-Mur2Ac(oyl-L-Ala-D-isoglutaminyl-L-Lys-D-Ala-D-Ala)-di-trans,octa-cis-undecaprenyl diphosphate + L-glutamate + ADP + phosphate + H(+) [RHEA:57928]
  L-glutamine + H2O = L-glutamate + NH4(+) [RHEA:15889]
Member: lipid II isoglutaminyl synthase (glutamine-hydrolyzing) (EC 6.3.5.13). Genes: murT (FEF27_00270, A0A5R9AM10)
  beta-D-GlcNAc-(1->4)-Mur2Ac(oyl-L-Ala-gamma-D-Glu-L-Lys-D-Ala-D-Ala)-di-trans,octa-cis-undecaprenyl diphosphate + L-glutamine + ATP + H2O = beta-D-GlcNAc-(1->4)-Mur2Ac(oyl-L-Ala-D-isoglutaminyl-L-Lys-D-Ala-D-Ala)-di-trans,octa-cis-undecaprenyl diphosphate + L-glutamate + ADP + phosphate + H(+) [RHEA:57928]
  beta-D-GlcNAc-(1->4)-Mur2Ac(oyl-L-Ala-gamma-D-O-P-Glu-L-Lys-D-Ala-D-Ala)-di-trans,octa-cis-undecaprenyl diphosphate + NH4(+) = beta-D-GlcNAc-(1->4)-Mur2Ac(oyl-L-Ala-D-isoglutaminyl-L-Lys-D-Ala-D-Ala)-di-trans,octa-cis-undecaprenyl diphosphate + phosphate + H(+) [RHEA:57932]
  beta-D-GlcNAc-(1->4)-Mur2Ac(oyl-L-Ala-gamma-D-Glu-L-Lys-D-Ala-D-Ala)-di-trans,octa-cis-undecaprenyl diphosphate + ATP = beta-D-GlcNAc-(1->4)-Mur2Ac(oyl-L-Ala-gamma-D-O-P-Glu-L-Lys-D-Ala-D-Ala)-di-trans,octa-cis-undecaprenyl diphosphate + ADP [RHEA:59488]
Other members. Genes: murE (FEF27_04320, A0A5R9AFL9)
